Oxidative phosphorylation in Sphingomonas glacialis

Class: Energy metabolism. Proteins placed by automatic annotation (unreviewed entries).

Member: cytochrome-c oxidase (EC 7.1.1.9). Genes: ctaD (EAH76_13880, A0A502FVE7)
  4 Fe(II)-[cytochrome c] + O2 + 8 H(+)(in) = 4 Fe(III)-[cytochrome c] + 2 H2O + 4 H(+)(out) [RHEA:11436]
